512402.5 (emmamglass/ProbioticsAndWomensHealth): Lysine degradation
Organism: Mycobacterium heraklionense
5 reactions and 20 genes.
The model file names no subsystems; reactions are grouped by the subsystem or pathway that their identifiers have in BiGG, VMH, KEGG or MetaCyc, so a group may be only a fragment of its pathway.
The model names genes by KEGG entries, such as mmal:CKJ54_23425. These are probably homologs, not this organism's own genes.

reaction | equation | compartment | EC | gene rule | PMID
2,5-Diaminohexanoate:NAD+ oxidoreductase (deaminating) | 2,5-Diaminohexanoate + H2O + NAD <-> 2-Amino-5-oxohexanoate + NADH + NH3 + H+ | cytosol | 1.4.1.12 | mmal:CKJ54_23425 or mdu:MDUV_00200 or mhib:MHIB_00300 or mmin:MMIN_11370 or mhib:MHIB_29040 or mhib:MHIB_05700 or mmin:MMIN_17870 or mmin:MMIN_30890 or mmin:MMIN_25020 | -
2,5-Diaminohexanoate:NADP+ oxidoreductase (deaminating) | H2O + NADP + 2,5-Diaminohexanoate <-> NADPH + NH3 + H+ + 2-Amino-5-oxohexanoate | cytosol | 1.4.1.12 | mmal:CKJ54_23425 or mdu:MDUV_00200 or mhib:MHIB_00300 or mmin:MMIN_11370 or mhib:MHIB_29040 or mhib:MHIB_05700 or mmin:MMIN_17870 or mmin:MMIN_30890 or mmin:MMIN_25020 | -
glutarate-semialdehyde:NAD+ oxidoreductase | 5-Oxopentanoate + H2O + NAD <-> Glutarate + NADH + 2 H+ | cytosol | 1.2.1.20 | mhib:MHIB_33000 or mnv:MNVI_19830 or mhib:MHIB_26980 or hdl:HALDL1_15620 or halp:DOS48_07970 or jme:EEW87_003360 or mmin:MMIN_11750 | -
L-lysine 6-monooxygenase (NADPH) | NADPH + O2 + L-Lysine -> H2O + NADP + N6-Hydroxy-L-lysine | cytosol | 1.14.13.59 | chro:CXB49_00465 | -
Acetyl-CoA:N6-hydroxy-L-lysine 6-acetyltransferase | N6-Hydroxy-L-lysine + Acetyl-CoA -> N6-Acetyl-N6-hydroxylysine + CoA | cytosol | 2.3.1.102 | chro:CXB49_00475 or srn:A4G23_04769 or meti:DK427_22180 | -